A KEGG organism pathway
Organism: Gimesia maris (Prokaryotes > Bacteria > Planctomycetota > Gimesia)
Genes are placed on KEGG's reference pathway by orthology. The organism may not use every step.

[Reaction sequence 1 (genes listed for only part of it)]
1. Sulfur-carrier protein => Adenylyl-[sulfur-carrier protein]. Reaction R07459. No gene is listed for this step.
2. Adenylyl-[sulfur-carrier protein] => Thiocarboxy-[sulfur-carrier protein]. Reaction R07461. No gene is listed for this step.
3. New starting compound: Glycine => Iminoglycine. Glycine + Oxygen <=> Iminoglycine + Hydrogen peroxide (R07463, EC 1.4.3.19). Catalysed by glycine oxidase: hcnC (GmarT_21690).
4. 1-Deoxy-D-xylulose 5-phosphate + Iminoglycine + Thiocarboxy-[sulfur-carrier protein] => 2-[(2R,5Z)-2-Carboxy-4-methylthiazol-5(2H)-ylidene]ethyl phosphate. 1-Deoxy-D-xylulose 5-phosphate + Iminoglycine + Thiocarboxy-[sulfur-carrier protein] <=> 2-[(2R,5Z)-2-Carboxy-4-methylthiazol-5(2H)-ylidene]ethyl phosphate + Sulfur-carrier protein + 2 H2O (R10247, EC 2.8.1.10). Catalysed by thiazole synthase: thiG (GmarT_01360).
5. 2-[(2R,5Z)-2-Carboxy-4-methylthiazol-5(2H)-ylidene]ethyl phosphate => 2-(2-Carboxy-4-methylthiazol-5-yl)ethyl phosphate. Reaction R09977. No gene is listed for this step.
6. New starting compound: Aminoimidazole ribotide => 4-Amino-2-methyl-5-(phosphooxymethyl)pyrimidine. Aminoimidazole ribotide + S-Adenosyl-L-methionine <=> 4-Amino-2-methyl-5-(phosphooxymethyl)pyrimidine + 5'-Deoxyadenosine + L-Methionine + Formate + CO (R03472, EC 4.1.99.17). Catalysed by phosphomethylpyrimidine synthase: thiC (GmarT_02870).
7. 4-Amino-2-methyl-5-(phosphooxymethyl)pyrimidine => 4-Amino-5-hydroxymethyl-2-methylpyrimidine diphosphate. Reaction R04509. No gene is listed for this step.
8. 4-Amino-5-hydroxymethyl-2-methylpyrimidine diphosphate + 2-(2-Carboxy-4-methylthiazol-5-yl)ethyl phosphate => Thiamin monophosphate. 4-Amino-5-hydroxymethyl-2-methylpyrimidine diphosphate + 2-(2-Carboxy-4-methylthiazol-5-yl)ethyl phosphate <=> Thiamin monophosphate + Diphosphate + CO2 (R10712, EC 2.5.1.3). Catalysed by thiamine-phosphate pyrophosphorylase: thiE (GmarT_58030).
9. Thiamin monophosphate => Thiamin diphosphate. ATP + Thiamin monophosphate <=> ADP + Thiamin diphosphate (R00617, EC 2.7.4.16). Catalysed by thiamine-monophosphate kinase: thiL (GmarT_27560).

[Further reactions]
- Thiamin monophosphate => Thiamine. Thiamin monophosphate + H2O <=> Thiamine + Orthophosphate (R02135, EC 3.1.3.1, 3.1.3.100). Catalysed by alkaline phosphatase: phoA_1 (GmarT_05520), phoA_2 (GmarT_20310); ribosome biogenesis GTPase / thiamine phosphate phosphatase: rsgA (GmarT_57870).
- 4-Amino-5-hydroxymethyl-2-methylpyrimidine diphosphate + 4-Methyl-5-(2-phosphooxyethyl)thiazole => Thiamin monophosphate. 4-Amino-5-hydroxymethyl-2-methylpyrimidine diphosphate + 4-Methyl-5-(2-phosphooxyethyl)thiazole <=> Diphosphate + Thiamin monophosphate (R03223, EC 2.5.1.3). Catalysed by thiamine-phosphate pyrophosphorylase: thiE.
- Thiamin diphosphate => Thiamin monophosphate. Thiamin diphosphate + H2O <=> Thiamin monophosphate + Orthophosphate (R00615, EC 3.6.1.-). Catalysed by ribosome biogenesis GTPase / thiamine phosphate phosphatase: rsgA.
- Thiamin diphosphate => Thiamin triphosphate. Thiamin diphosphate + ADP <=> Thiamin triphosphate + AMP (R11319, EC 2.7.4.3). Catalysed by adenylate kinase: adk_2 (GmarT_47740).
- D-Glyceraldehyde 3-phosphate + Pyruvate => 1-Deoxy-D-xylulose 5-phosphate. Pyruvate + D-Glyceraldehyde 3-phosphate <=> 1-Deoxy-D-xylulose 5-phosphate + CO2 (R05636, EC 2.2.1.7). Catalysed by 1-deoxy-D-xylulose-5-phosphate synthase: dxs_1 (GmarT_12830).
- [Enzyme]-cysteine + L-Cysteine => [Enzyme]-S-sulfanylcysteine. [Enzyme]-cysteine + L-Cysteine <=> [Enzyme]-S-sulfanylcysteine + L-Alanine (R07460, EC 2.8.1.7). Catalysed by cysteine desulfurase: nifS (GmarT_02780).

This pathway is Thiamine metabolism - Gimesia maris.
KEGG pathway gmr00730
Class: Metabolism > Metabolism of cofactors and vitamins
